Organism: Stieleria neptunia. Proteins placed by automatic annotation (unreviewed entries).

Member: UDP-3-O-(3-hydroxymyristoyl)glucosamine N-acyltransferase (EC 2.3.1.191). Genes: lpxD (Enr13x_75840, A0A518I3I7)
  a UDP-3-O-[(3R)-3-hydroxyacyl]-alpha-D-glucosamine + a (3R)-hydroxyacyl-[ACP] = a UDP-2-N,3-O-bis[(3R)-3-hydroxyacyl]-alpha-D-glucosamine + holo-[ACP] + H(+) [RHEA:53836]

Pathway: LPS lipid A biosynthesis (bacterial outer membrane biogenesis) in Stieleria neptunia.
